A KEGG organism pathway
Organism: Armigeres subalbatus (Eukaryotes > Animals > Insects > Diptera)
Projected from a reference pathway through KEGG orthologs, so not all of it need apply to this organism.

Genes:
- mtSSB (134204990): single-stranded DNA-binding protein, mitochondrial [K03111]
- 134202199: uncharacterized protein LOC134202199 [K03469; EC 3.1.26.4]
- rnh1 (134217177): ribonuclease H1 [K03469; EC 3.1.26.4]
- RpA-70 (134223274): replication protein A 70 kDa DNA-binding subunit [K07466]
- PCNA (134216019): proliferating cell nuclear antigen [K04802]
- Dna2 (134219259): DNA replication ATP-dependent helicase/nuclease DNA2 [K10742; EC 5.6.2.3, 3.1.-.-]
- Fen1 (134220116): flap endonuclease 1 [K04799; EC 3.1.-.-]
- DNAlig1 (134206168): DNA ligase 1 isoform X1 [K10747; EC 6.5.1.1, 6.5.1.6, 6.5.1.7]
- DNApol-alpha180 (134225290): DNA polymerase alpha catalytic subunit [K02320; EC 2.7.7.7]
- DNApol-alpha73 (134224565): DNA polymerase alpha subunit B [K02321]
- DNApol-alpha50 (134214398): DNA primase small subunit [K02684; EC 2.7.7.102]
- 134203070: DNA primase large subunit-like [K02685]
- 134211439: DNA primase large subunit-like [K02685]
- PolD1 (134224764): DNA polymerase delta catalytic subunit [K02327; EC 2.7.7.7]
- PolD2 (134216853): DNA polymerase delta subunit 2 [K02328]
- 134217236: neurofilament medium polypeptide-like [K03504]
- DNApol-epsilon255 (134220180): DNA polymerase epsilon catalytic subunit 1 [K02324; EC 2.7.7.7]
- DNApol-epsilon58 (134220193): DNA polymerase epsilon subunit 2 [K02325; EC 2.7.7.7]
- Chrac-14 (134211127): DNA polymerase epsilon subunit 3 [K02326; EC 2.7.7.7]
- PolE4 (134215742): DNA polymerase epsilon subunit 4 [K03506; EC 2.7.7.7]
- Mcm2 (134226739): DNA replication licensing factor Mcm2 [K02540; EC 5.6.2.3]
- Mcm3 (134226980): DNA replication licensing factor Mcm3 [K02541; EC 5.6.2.3]
- dpa (134211501): DNA replication licensing factor MCM4 [K02212; EC 5.6.2.3]
- Mcm5 (134220267): DNA replication licensing factor Mcm5 [K02209; EC 5.6.2.3]
- Mcm6 (134211887): DNA replication licensing factor Mcm6 [K02542; EC 5.6.2.3]
- Mcm7 (134217711): DNA replication licensing factor Mcm7 [K02210; EC 5.6.2.3]
- 134202476: replication protein A 32 kDa subunit-like [K10739]
- 134203743: replication protein A 32 kDa subunit-like [K10739]
- 134212318: replication protein A 32 kDa subunit-like [K10739]
- RPA3 (134212063): uncharacterized protein LOC134212063 [K10740]
- Gnf1 (134225523): replication factor C subunit 1 [K10754]
- RfC4 (134218566): replication factor C subunit 2 [K10755]
- 134226485: replication factor C subunit 4 [K10755]
- RfC38 (134212838): replication factor C subunit 3 [K10756]
- RfC3 (134213241): replication factor C subunit 5 [K10756]
- 134216178: ribonuclease H2 subunit A [K10743; EC 3.1.26.4]
- 134213236: ribonuclease H2 subunit B [K10744]
- 134224291: uncharacterized protein LOC134224291 [K10745]

This pathway is DNA replication - Armigeres subalbatus.
KEGG pathway asua03030
Class: Genetic Information Processing > Replication and repair
